Fatty acid activation in Xylanimonas cellulosilytica DSM 15894
Subsystem of EMBL GEMs Xylanimonas cellulosilytica DSM 15894, a genome-scale metabolic model of Xylanimonas cellulosilytica DSM 15894. It holds 4 reactions and 2 genes.
The model file names no subsystems; reactions are grouped by the subsystem or pathway that their identifiers have in BiGG, VMH, KEGG or MetaCyc, so a group may be only a fragment of its pathway.

reaction | equation | compartment | EC | gene rule | PMID
Fatty acid  CoA ligase  hexadecanoate | ATP + CoA + Hexadecanoate (n-C16:0) => AMP + Palmitoyl-CoA (n-C16:0CoA) + Diphosphate | cytosol | 6.2.1.3 | WP_012878764.1 or WP_081444494.1 | -
Fatty acid  CoA ligase  hexadecenoate | ATP + CoA + Hexadecenoate (n-C16:1) => AMP + Hexadecenoyl-CoA (n-C16:1CoA) + Diphosphate | cytosol | - | WP_081444494.1 | -
Fatty acid  CoA ligase  octadecenoate | ATP + CoA + Octadecenoate (n-C18:1) => AMP + Octadecenoyl-CoA (n-C18:1CoA) + Diphosphate | cytosol | - | WP_081444494.1 | -
Fatty-acid--CoA ligase (octanoate) | ATP + CoA + Octanoate (n-C8:0) => AMP + Octanoyl-CoA (n-C8:0CoA) + Diphosphate | cytosol | 6.2.1.3 | - | -

Genes: WP_012878764.1, WP_081444494.1